# Cobalamin transport and metabolism - Komagataeibacter sucrofermentans
KEGG pathway ksu04980
Organism: Komagataeibacter sucrofermentans (Prokaryotes > Bacteria > Alphaproteobacteria > Komagataeibacter)
The steps and any description are KEGG's general ones. This genome's genes are matched to them by orthology.
Class: Organismal Systems > Digestive system

Interactions and regulation (reference wiring, genes placed by orthology):
  ACM0P6_05570 [MMAB] activates Cob(II)alamin by binding.

Genes:
  ACM0P6_05570: cob(I)yrinic acid a,c-diamide adenosyltransferase [K00798; EC 2.5.1.17]
  metH (ACM0P6_10600): (GenBank) methionine synthase [K00548; EC 2.1.1.13]
